L-methionine biosynthesis via de novo pathway in Actinomadura bangladeshensis

Class: Amino-acid biosynthesis. Proteins placed by automatic annotation (unreviewed entries).

Sub-pathway: L-homoserine from L-aspartate
Step 1 of 3: aspartate kinase (EC 2.7.2.4). Genes: E1284_01145 (A0A4R4PEL2)
  L-aspartate + ATP = 4-phospho-L-aspartate + ADP [RHEA:23776]
Step 2 of 3: aspartate-semialdehyde dehydrogenase (EC 1.2.1.11). Genes: asd (E1284_37060, A0A4R4NBA6)
  L-aspartate 4-semialdehyde + phosphate + NADP(+) = 4-phospho-L-aspartate + NADPH + H(+) [RHEA:24284]
Step 3 of 3: homoserine dehydrogenase (EC 1.1.1.3). Genes: E1284_11760 (A0A4R4P906)
  L-homoserine + NAD(+) = L-aspartate 4-semialdehyde + NADH + H(+) [RHEA:15757]
  L-homoserine + NADP(+) = L-aspartate 4-semialdehyde + NADPH + H(+) [RHEA:15761]

Sub-pathway: L-methionine from L-homocysteine (MetE route)
Step 1 of 1: 5-methyltetrahydropteroyltriglutamate--homocysteine S-methyltransferase (EC 2.1.1.14). Genes: metE (E1284_23250, A0A4R4NS69)
  5-methyltetrahydropteroyltri-L-glutamate + L-homocysteine = tetrahydropteroyltri-L-glutamate + L-methionine [RHEA:21196]

Sub-pathway: L-methionine from L-homocysteine (MetH route)
Step 1 of 1: methionine synthase (EC 2.1.1.13). Genes: metH (E1284_12165, A0A4R4P2L4)
  (6S)-5-methyl-5,6,7,8-tetrahydrofolate + L-homocysteine = (6S)-5,6,7,8-tetrahydrofolate + L-methionine [RHEA:11172]

Sub-pathway: O-acetyl-L-homoserine from L-homoserine
Step 1 of 1: homoserine O-acetyltransferase (EC 2.3.1.31). Genes: metXA (E1284_34505, A0A4R4NAF7)
  L-homoserine + acetyl-CoA = O-acetyl-L-homoserine + CoA [RHEA:13701]
